Thiamine diphosphate biosynthesis in Bradyrhizobium valentinum

Class: Cofactor biosynthesis. Proteins placed by automatic annotation (unreviewed entries).

Sub-pathway: thiamine phosphate from 4-amino-2-methyl-5-diphosphomethylpyrimidine and 4-methyl-5-(2-phosphoethyl)-thiazole
Step 1 of 1: thiamine phosphate synthase (EC 2.5.1.3). Genes: CP49_36305 (A0A0R3KG04)
  2-[(2R,5Z)-2-carboxy-4-methylthiazol-5(2H)-ylidene]ethyl phosphate + 4-amino-2-methyl-5-(diphosphooxymethyl)pyrimidine + 2 H(+) = thiamine phosphate + CO2 + diphosphate [RHEA:47844]
  4-methyl-5-(2-phosphooxyethyl)-thiazole + 4-amino-2-methyl-5-(diphosphooxymethyl)pyrimidine + H(+) = thiamine phosphate + diphosphate [RHEA:22328]
  2-(2-carboxy-4-methylthiazol-5-yl)ethyl phosphate + 4-amino-2-methyl-5-(diphosphooxymethyl)pyrimidine + 2 H(+) = thiamine phosphate + CO2 + diphosphate [RHEA:47848]

Sub-pathway: thiamine diphosphate from thiamine phosphate
Step 1 of 1: thiamine-phosphate kinase (EC 2.7.4.16). Genes: thiL (CP49_06395, A0A0R3KS11)
  thiamine phosphate + ATP = thiamine diphosphate + ADP [RHEA:15913]

Not placed at a step:
Member: phosphomethylpyrimidine synthase (EC 4.1.99.17). Genes: thiC (CP49_36310, A0A0R3KFV6)
  5-amino-1-(5-phospho-beta-D-ribosyl)imidazole + S-adenosyl-L-methionine = 4-amino-2-methyl-5-(phosphooxymethyl)pyrimidine + CO + 5'-deoxyadenosine + formate + L-methionine + 3 H(+) [RHEA:24840]
Member: thiazole synthase (EC 2.8.1.10). Genes: thiG (CP49_36300, A0A0R3LKH5)
  [ThiS sulfur-carrier protein]-C-terminal-Gly-aminoethanethioate + 2-iminoacetate + 1-deoxy-D-xylulose 5-phosphate = [ThiS sulfur-carrier protein]-C-terminal Gly-Gly + 2-[(2R,5Z)-2-carboxy-4-methylthiazol-5(2H)-ylidene]ethyl phosphate + 2 H2O + H(+) [RHEA:26297]
Member: aminopyrimidine aminohydrolase (EC 3.5.99.2). Genes: CP49_20380 (A0A0R3JY84)
  4-amino-5-aminomethyl-2-methylpyrimidine + H2O = 4-amino-5-hydroxymethyl-2-methylpyrimidine + NH4(+) [RHEA:31799]
  thiamine + H2O = 5-(2-hydroxyethyl)-4-methylthiazole + 4-amino-5-hydroxymethyl-2-methylpyrimidine + H(+) [RHEA:17509]
Other members. Genes: CP49_18950 (A0A0R3LJ51)
